# RNA biosynthesis > RNA polymerase II-dependent transcription > transcription co-activation > MEDIATOR complex

Organism: Cenchrus purpureus
Source: MapMan bin assignment (PLAZA 5.0)

RNA biosynthesis > RNA polymerase II-dependent transcription > transcription co-activation > MEDIATOR complex > head module (34):
- GWHGAORA058632
- GWHGAORA065147
- GWHGAORA014585
- GWHGAORA017290
- GWHGAORA053553
- GWHGAORA063871
- GWHGAORA061452
- GWHGAORA047768
- GWHGAORA033258
- GWHGAORA058651
- GWHGAORA016805
- GWHGAORA007984
- GWHGAORA039280
- GWHGAORA065151
- GWHGAORA034690
- GWHGAORA053099
- GWHGAORA041718
- GWHGAORA018972
- GWHGAORA015715
- GWHGAORA023250
- GWHGAORA065416
- GWHGAORA051670
- GWHGAORA047784
- GWHGAORA018695
- GWHGAORA015652
- GWHGAORA051640
- GWHGAORA007261
- GWHGAORA065144
- GWHGAORA048578
- GWHGAORA016798
- GWHGAORA041481
- GWHGAORA051933
- GWHGAORA058697
- GWHGAORA058693

RNA biosynthesis > RNA polymerase II-dependent transcription > transcription co-activation > MEDIATOR complex > middle module (18):
GWHGAORA007391 GWHGAORA007465 GWHGAORA009504 GWHGAORA013285 GWHGAORA019819 GWHGAORA020839 GWHGAORA020955 GWHGAORA020956 GWHGAORA024682 GWHGAORA028343 GWHGAORA035715 GWHGAORA046784 GWHGAORA048345 GWHGAORA048417 GWHGAORA050746 GWHGAORA052768 GWHGAORA060041 GWHGAORA063474

RNA biosynthesis > RNA polymerase II-dependent transcription > transcription co-activation > MEDIATOR complex > tail module (24):
GWHGAORA002458, GWHGAORA002560, GWHGAORA004829, GWHGAORA005904, GWHGAORA008606, GWHGAORA009244, GWHGAORA009247, GWHGAORA012394, GWHGAORA018480, GWHGAORA023373, GWHGAORA025160, GWHGAORA025181, GWHGAORA029826, GWHGAORA033098, GWHGAORA036295, GWHGAORA037352, GWHGAORA037499, GWHGAORA037502, GWHGAORA039741, GWHGAORA041873, GWHGAORA047083, GWHGAORA049980, GWHGAORA052140, GWHGAORA060628

RNA biosynthesis > RNA polymerase II-dependent transcription > transcription co-activation > MEDIATOR complex > regulatory kinase module (12):
- GWHGAORA007654
- GWHGAORA017293
- GWHGAORA019042
- GWHGAORA019062
- GWHGAORA028499
- GWHGAORA048177
- GWHGAORA051543
- GWHGAORA051575
- GWHGAORA052643
- GWHGAORA053558
- GWHGAORA054063
- GWHGAORA054113

RNA biosynthesis > RNA polymerase II-dependent transcription > transcription co-activation > MEDIATOR complex > other components (12):
- GWHGAORA037946
- GWHGAORA008545
- GWHGAORA002981
- GWHGAORA027638
- GWHGAORA000070
- GWHGAORA027656
- GWHGAORA000006
- GWHGAORA042015
- GWHGAORA043177
- GWHGAORA056077
- GWHGAORA032980
- GWHGAORA000432

Identifier: 15.3.4.4
Parent bin: RNA biosynthesis > RNA polymerase II-dependent transcription > transcription co-activation
Child terms with annotated genes: RNA biosynthesis > RNA polymerase II-dependent transcription > transcription co-activation > MEDIATOR complex > head module (34); RNA biosynthesis > RNA polymerase II-dependent transcription > transcription co-activation > MEDIATOR complex > middle module (18); RNA biosynthesis > RNA polymerase II-dependent transcription > transcription co-activation > MEDIATOR complex > tail module (24); RNA biosynthesis > RNA polymerase II-dependent transcription > transcription co-activation > MEDIATOR complex > regulatory kinase module (12); RNA biosynthesis > RNA polymerase II-dependent transcription > transcription co-activation > MEDIATOR complex > other components (12)
